KBase model GCF_000010585.1: Histidine metabolism
Organism: Macrococcoides caseolyticum JCSC5402
6 reactions and 6 genes.
The model file names no subsystems; reactions are grouped by the subsystem or pathway that their identifiers have in BiGG, VMH, KEGG or MetaCyc, so a group may be only a fragment of its pathway.

1. 5-Amino-2-oxopentanoate:2-oxoglutarate aminotransferase (rxn02320_c0), EC 2.6.1.9
   2-Oxoglutarate + L-histidinol-phosphate <=> L-Glutamate + imidazole acetol-phosphate  (cytosol)
   Genes: MCCL_RS02565

2. N-Formimino-L-glutamate formiminohydrolase (rxn01639_c0), EC 3.5.3.8
   L-Glutamate + Formamide => H2O + N-Formimino-L-glutamate  (cytosol)
   Genes: MCCL_RS08045

3. 4-imidazolone-5-propanoate amidohydrolase (rxn01642_c0), EC 3.5.2.7
   H2O + H+ + 4-Imidazolone-5-propanoate <=> N-Formimino-L-glutamate  (cytosol)
   Genes: MCCL_RS08030

4. L-histidine ammonia-lyase (urocanate-forming) (rxn00867_c0), EC 4.3.1.3
   L-Histidine <=> NH3 + Urocanate  (cytosol)
   Genes: MCCL_RS07735

5. 4,5-Dihydro-4-oxo-5-imidazolepropanoate hydro-lyase (rxn02085_c0), EC 4.2.1.49
   H+ + 4-Imidazolone-5-propanoate <=> H2O + Urocanate  (cytosol)
   Genes: MCCL_RS08035

6. Imidazole acetaldehyde:NAD+ oxidoreductase (rxn02853_c0), EC 1.2.1.3
   H2O + NAD + Imidazole acetaldehyde => NADH + 2 H+ + 4-Imidazoleacetate  (cytosol)
   Genes: MCCL_RS09315

Genes: MCCL_RS02565, MCCL_RS07735, MCCL_RS08030, MCCL_RS09315, MCCL_RS08045, MCCL_RS08035